Aminosugar metabolism in Aneurinibacillus aneurinilyticus ATCC 12856
Subsystem of AGORA2 Aneurinibacillus aneurinilyticus ATCC 12856, a genome-scale metabolic model of Aneurinibacillus aneurinilyticus ATCC 12856, version 2.01. It holds 13 reactions and 17 genes.

1. N-acetylmannosamine 6-phosphate epimerase, EC 5.1.3.9
   N-acetyl-D-mannosamine 6-phosphate(2-) <-> N-acetyl-D-glucosamine 6-phosphate(2-)  (cytosol)
   Genes: g.216026.CDS.2636

2. Phosphoacetylglucosamine Mutase, EC 5.4.2.3
   N-acetyl-D-glucosamine 6-phosphate(2-) <-> N-Acetyl-D-glucosamine 1-phosphate  (cytosol)
   Genes: g.216026.CDS.4015

3. UDP-N-Acetylglucosamine Diphosphorylase, EC 2.7.7.23
   N-Acetyl-D-glucosamine 1-phosphate + proton + UTP -> Diphosphate + UDP-N-acetyl-alpha-D-glucosamine(2-)  (cytosol)
   Genes: g.216026.CDS.2186 and g.216026.CDS.2186

4. UDP-N-acetylglucosamine 2-epimerase, EC 5.1.3.14
   UDP-N-acetyl-alpha-D-glucosamine(2-) <-> UDP-N-acetyl-D-mannosamine  (cytosol)
   Genes: g.216026.CDS.4962

5. beta-1,4-N-acetylmannosaminyltransferase, EC 2.4.1.187
   UDP-N-acetyl-D-mannosamine + Undecaprenyl diphospho N-acetyl-glucosamine <-> N-Acetyl-beta-D-mannosaminyl-1,4-N-acetyl-D- glucosaminyldiphosphoundecaprenol + proton + UDP  (cytosol)
   Genes: g.216026.CDS.4333

6. UDP-N-acetyl-D-glucosamine 2-epimerase (Hydrolysis), EC 3.2.1.183, 5.1.3.14, 5.1.3.7
   Water + UDP-N-acetyl-alpha-D-glucosamine(2-) <-> N-acetyl-D-mannosamine + proton + UDP  (cytosol)
   Genes: g.216026.CDS.4962

7. UDP-N-Acetylglucosamine 4-Epimerase, EC 5.1.3.7
   UDP-N-acetyl-alpha-D-glucosamine(2-) <-> UDP-N-acetyl-D-galactosamine(2-)  (cytosol)
   Genes: g.216026.CDS.2382

8. UDP-N-acetylglucosamine 1-carboxyvinyltransferase (EC 2.5.1.7)
   Phosphoenolpyruvate + UDP-N-acetyl-alpha-D-glucosamine(2-) <-> hydrogenphosphate + UDP-N-acetyl-3-O-(1-carboxyvinyl)-D-glucosamine  (cytosol)
   Genes: g.216026.CDS.4164 or g.216026.CDS.4346 or g.216026.CDS.4480

9. N-Acetylglucosamine-6-Phosphate Deacetylase, EC 3.5.1.25
   N-acetyl-D-glucosamine 6-phosphate(2-) + Water -> Acetate + D-Glucosamine 6-phosphate  (cytosol)
   Genes: g.216026.CDS.4552

10. Glucosamine-6-Phosphate Deaminase, EC 3.5.99.6
   D-Glucosamine 6-phosphate + Water -> D-Fructose 6-phosphate + Ammonium  (cytosol)
   Genes: g.216026.CDS.3125

11. Glutamine-Fructose-6-Phosphate Transaminase, EC 2.6.1.16
   D-Fructose 6-phosphate + L-glutamine -> D-Glucosamine 6-phosphate + L-glutamate  (cytosol)
   Genes: g.216026.CDS.4220 or g.216026.CDS.2405

12. CDPglucose 4,6-hydro-lyase, EC 4.2.1.45
   CDPglucose -> CDP-4-dehydro-6-deoxy-D-glucose + Water  (cytosol)
   Genes: g.216026.CDS.3354 or g.216026.CDS.4191 or g.216026.CDS.4841

13. Hexokinase (D-Glucosamine:ATP), EC 2.7.1.1, 2.7.1.8
   ATP + D-Glucosamine -> ADP + D-Glucosamine 6-phosphate + proton  (cytosol)
   Genes: g.216026.CDS.5445

Genes: g.216026.CDS.4015, g.216026.CDS.4552, g.216026.CDS.2636, g.216026.CDS.3354, g.216026.CDS.4191, g.216026.CDS.4841, g.216026.CDS.3125, g.216026.CDS.4220, g.216026.CDS.2405, g.216026.CDS.5445, g.216026.CDS.4333, g.216026.CDS.4962, g.216026.CDS.2382, g.216026.CDS.4164, g.216026.CDS.4346, g.216026.CDS.4480, g.216026.CDS.2186